One subsystem of EMBL GEMs Piscibacillus halophilus DSM 21633, a genome-scale metabolic model of Piscibacillus halophilus DSM 21633: 19 reactions and 10 genes.
The model file names no subsystems; reactions are grouped by the subsystem or pathway that their identifiers have in BiGG, VMH, KEGG or MetaCyc, so a group may be only a fragment of its pathway.

- Acetyl-CoA + L-Homoserine <-> CoA + O Acetyl L homoserine in the cytosol. Homoserine O trans acetylase (EC 2.3.1.31), encoded by WP_091773312.1 or WP_091773313.1 or (WP_091773313.1 and WP_091773319.1).
- Hydrogen sulfide + O Acetyl L homoserine -> Acetate + H+ + L-Homocysteine in the cytosol. O acetylhomoserine  thiol  lyase (EC 2.5.1.49), encoded by WP_091773312.1.
- L-Homoserine + Succinyl-CoA -> CoA + O-Succinyl-L-homoserine in the cytosol. Homoserine O-succinyltransferase (EC 2.3.1.46), no gene assigned.
- L-Cysteine + O-Succinyl-L-homoserine -> L-Cystathionine + H+ + Succinate in the cytosol. O-succinylhomoserine lyase (L-cysteine) (EC 2.5.1.48), encoded by WP_091773312.1 or WP_091773693.1.
- L-Cystathionine + H2O -> 2-Oxobutanoate + L-Cysteine + Ammonium in the cytosol. Cystathionine g lyase (EC 4.4.1.1), encoded by WP_091773693.1 or WP_091776323.1.
- L-Cystathionine + H2O -> L-Homocysteine + Ammonium + Pyruvate in the cytosol. Cystathionine b-lyase (EC 4.4.1.8), encoded by WP_091774606.1.
- Hydrogen sulfide + O-Succinyl-L-homoserine -> H+ + L-Homocysteine + Succinate in the cytosol. O-succinylhomoserine lyase (H2S) (EC 2.5.1.48), encoded by WP_091773312.1 or WP_091773693.1.
- H2O + O-Succinyl-L-homoserine -> 2-Oxobutanoate + H+ + Ammonium + Succinate in the cytosol. O succinylhomoserine lyase  elimination   reversible (EC 4.2.99.9), encoded by WP_091773693.1.
- S-Adenosyl-L-homocysteine + H2O -> Adenine + S-Ribosyl-L-homocysteine in the cytosol. S-adenosylhomocysteine nucleosidase (EC 3.2.2.9), encoded by WP_091772658.1.
- S-Ribosyl-L-homocysteine -> 4,5-dihydroxy-2,3-pentanedione + L-Homocysteine in the cytosol. S-ribosylhomocysteine cleavage enzyme (EC 4.4.1.21), encoded by WP_091773439.1.
- 4,5-dihydroxy-2,3-pentanedione -> (2R,4S)-2-methyl-2,4-dihydroxydihydrofuran-3-one in the cytosol. 4,5-dihydroxy-2,3-pentanedione cyclization (spontaneous), spontaneous (no gene).
- H2O + (2R,4S)-2-methyl-2,4-dihydroxydihydrofuran-3-one -> (2R,4S)-2-methyl-2,3,3,4-tetrahydroxytetrahydrofuran in the cytosol. (2R,4S)-2-methyl-2,3,3,4-tetrahydroxytetrahydrofuran synthesis (spontaneous), spontaneous (no gene).
- S-Adenosyl-L-methionine + Cytosine <-> S-Adenosyl-L-homocysteine + H+ + 5-Methylcytosine in the cytosol. Cytosine 5 methyltransferase (EC 2.1.1.37), no gene assigned.
- ATP + H2O + L-Methionine -> S-Adenosyl-L-methionine + Phosphate + Diphosphate in the cytosol. Methionine adenosyltransferase (EC 2.5.1.6), encoded by WP_091776326.1.
- H2O + L-Methionine -> 2-Oxobutanoate + Ammonium + Methanethiol in the cytosol. Methionine g lyase (EC 4.4.1.11), encoded by WP_091776323.1.
- Hydrogen peroxide + L-Methionine -> H2O + L-Methionine Sulfoxide in the cytosol. Methionine oxidation (spontaneous), spontaneous (no gene).
- L-Methionine Sulfoxide + Reduced thioredoxin -> H2O + L-Methionine + Oxidized thioredoxin in the cytosol. L-methionine-S-oxide reductase (EC 1.8.4.14), encoded by WP_091773766.1.
- Hydrogen peroxide + L-Methionine -> H2O + L-methionine-R-sulfoxide in the cytosol. Methionine oxidation 2 (spontaneous), spontaneous (no gene).
- L-methionine-R-sulfoxide + Reduced thioredoxin -> H2O + L-Methionine + Oxidized thioredoxin in the cytosol. L-methionine-R-sulfoxide reductase (EC 1.8.4.14), encoded by WP_091773766.1.

Genes: WP_091772658.1, WP_091773312.1, WP_091773693.1, WP_091776323.1, WP_091774606.1, WP_091773313.1, WP_091773319.1, WP_091776326.1, WP_091773766.1, WP_091773439.1

Subsystem: Methionine Metabolism